Organism: Ruania alba. Proteins placed by automatic annotation (unreviewed entries).

Other members. Genes: SAMN04488554_3802 (A0A1H5N014)

Pathway: protein glycosylation (protein modification) in Ruania alba.
